A KEGG organism pathway
Organism: Streptomyces coeruleorubidus (Prokaryotes > Bacteria > Actinomycetota > Streptomyces)
Genes are placed on KEGG's reference pathway by orthology. The organism may not use every step.

[Reaction sequence 1]
1. 3-Phospho-D-glycerate => 3-Phosphonooxypyruvate. 3-Phospho-D-glycerate + NAD+ <=> 3-Phosphonooxypyruvate + NADH + H+ (R01513, EC 1.1.1.95). Catalysed by D-3-phosphoglycerate dehydrogenase / 2-oxoglutarate reductase: CP976_15380, CP976_30420.
2. 3-Phosphonooxypyruvate => O-Phospho-L-serine. O-Phospho-L-serine + 2-Oxoglutarate <=> 3-Phosphonooxypyruvate + L-Glutamate (R04173, EC 2.6.1.52). Catalysed by phosphoserine aminotransferase: serC (CP976_19700).
3. O-Phospho-L-serine => L-Serine. O-Phospho-L-serine + H2O <=> L-Serine + Orthophosphate (R00582, EC 3.1.3.3). Catalysed by phosphoserine phosphatase: serB (CP976_10240).

[Reaction sequence 2]
1. 5-Amino-6-(1-D-ribitylamino)uracil => 5-Amino-5-(4-hydroxybenzyl)-6-(D-ribitylimino)-5,6-dihydrouracil. 5-Amino-6-(1-D-ribitylamino)uracil + L-Tyrosine + S-Adenosyl-L-methionine <=> 5-Amino-5-(4-hydroxybenzyl)-6-(D-ribitylimino)-5,6-dihydrouracil + Iminoglycine + L-Methionine + 5'-Deoxyadenosine (R12161, EC 2.5.1.147). Catalysed by FO synthase: CP976_19180.
2. 5-Amino-5-(4-hydroxybenzyl)-6-(D-ribitylimino)-5,6-dihydrouracil => 7,8-Didemethyl-8-hydroxy-5-deazariboflavin. 5-Amino-5-(4-hydroxybenzyl)-6-(D-ribitylimino)-5,6-dihydrouracil + S-Adenosyl-L-methionine <=> 7,8-Didemethyl-8-hydroxy-5-deazariboflavin + Ammonia + L-Methionine + 5'-Deoxyadenosine (R12162, EC 4.3.1.32). Catalysed by FO synthase: CP976_19180.
3. New starting compound: (2S)-2-Phospholactate => (2S)-Lactyl-2-diphospho-5'-guanosine. (2S)-2-Phospholactate + GTP <=> (2S)-Lactyl-2-diphospho-5'-guanosine + Diphosphate (R09397, EC 2.7.7.68). Catalysed by 2-phospho-L-lactate/phosphoenolpyruvate guanylyltransferase: cofC (CP976_30725).
4. (2S)-Lactyl-2-diphospho-5'-guanosine + 7,8-Didemethyl-8-hydroxy-5-deazariboflavin => Coenzyme F420-0. 7,8-Didemethyl-8-hydroxy-5-deazariboflavin + (2S)-Lactyl-2-diphospho-5'-guanosine <=> Coenzyme F420-0 + GMP (R09398, EC 2.7.8.28). Catalysed by LPPG:FO 2-phospho-L-lactate transferase: CP976_17675.
5. Coenzyme F420-0 => Coenzyme F420-1. Coenzyme F420-0 + GTP + L-Glutamate <=> Coenzyme F420-1 + GDP + Orthophosphate (R09399, EC 6.3.2.31). Catalysed by dehydro coenzyme F420 reductase / coenzyme F420-0:L-glutamate ligase / coenzyme F420-1:gamma-L-glutamate ligase: CP976_17680.
6. Coenzyme F420-1 => Coenzyme F420. Coenzyme F420-1 + GTP + L-Glutamate <=> Coenzyme F420 + GDP + Orthophosphate (R09400, EC 6.3.2.34). Catalysed by dehydro coenzyme F420 reductase / coenzyme F420-0:L-glutamate ligase / coenzyme F420-1:gamma-L-glutamate ligase: CP976_17680.

[Reaction sequence 3 (genes listed for only part of it)]
1. D-Ribulose 5-phosphate + Formaldehyde => D-arabino-Hex-3-ulose 6-phosphate. Reaction R05338. No gene is listed for this step.
2. D-arabino-Hex-3-ulose 6-phosphate => D-Fructose 6-phosphate. Reaction R05339. No gene is listed for this step.
3. D-Fructose 6-phosphate => D-Fructose 1,6-bisphosphate. ATP + D-Fructose 6-phosphate <=> ADP + D-Fructose 1,6-bisphosphate (R00756, EC 2.7.1.11). Catalysed by ATP-dependent phosphofructokinase / diphosphate-dependent phosphofructokinase: CP976_06445, CP976_12250, CP976_29820.
4. D-Fructose 1,6-bisphosphate <=> D-Glyceraldehyde 3-phosphate. D-Fructose 1,6-bisphosphate <=> Glycerone phosphate + D-Glyceraldehyde 3-phosphate (R01068, EC 4.1.2.13). Catalysed by fructose-bisphosphate aldolase, class II: CP976_04595, CP976_05580, CP976_23545.

[Further reactions]
- Glycine => L-Serine. 5,10-Methylenetetrahydrofolate + Glycine + H2O <=> Tetrahydrofolate + L-Serine (R00945, EC 2.1.2.1). Catalysed by glycine hydroxymethyltransferase: CP976_02320, CP976_26860, CP976_29480, CP976_30165.
- 2-Phospho-D-glycerate <=> Phosphoenolpyruvate. 2-Phospho-D-glycerate <=> Phosphoenolpyruvate + H2O (R00658, EC 4.2.1.11). Catalysed by enolase 1/2/3: CP976_18085.
- Phosphoenolpyruvate => Oxaloacetate. Orthophosphate + Oxaloacetate <=> H2O + Phosphoenolpyruvate + CO2 (R00345, EC 4.1.1.31). Catalysed by phosphoenolpyruvate carboxylase: CP976_18300.
- Oxaloacetate => (S)-Malate. (S)-Malate + NAD+ <=> Oxaloacetate + NADH + H+ (R00342, EC 1.1.1.37). Catalysed by malate dehydrogenase: CP976_26760.
- 5,10-Methylenetetrahydromethanopterin => 5-Methyl-5,6,7,8-tetrahydromethanopterin. 5,10-Methylenetetrahydromethanopterin + Reduced coenzyme F420 <=> 5-Methyl-5,6,7,8-tetrahydromethanopterin + Coenzyme F420 (R04464, EC 1.5.98.2). Catalysed by 5,10-methylenetetrahydromethanopterin reductase: CP976_04140.
- Acetate <=> Acetyl phosphate. ATP + Acetate <=> ADP + Acetyl phosphate (R00315, EC 2.7.2.1). Catalysed by acetate kinase: CP976_29810.
- Acetyl phosphate <=> Acetyl-CoA. Acetyl-CoA + Orthophosphate <=> CoA + Acetyl phosphate (R00230, EC 2.3.1.8). Catalysed by phosphate acetyltransferase: CP976_29815.
- Acetate <=> Acetyl-CoA. ATP + Acetate + CoA <=> AMP + Diphosphate + Acetyl-CoA (R00235, EC 6.2.1.1). Catalysed by acetyl-CoA synthetase: acs (CP976_23900), CP976_34605.
- (2R)-O-Phospho-3-sulfolactate => (2R)-3-Sulfolactate. (2R)-O-Phospho-3-sulfolactate + H2O <=> (2R)-3-Sulfolactate + Orthophosphate (R05789, EC 3.1.3.71). Catalysed by 2-phosphosulfolactate phosphatase: CP976_00355, CP976_34795, CP976_42390.
- (2R)-3-Sulfolactate => 3-Sulfopyruvate. (2R)-3-Sulfolactate + NAD+ <=> 3-Sulfopyruvate + NADH + H+ (R07136, EC 1.1.1.37). Catalysed by malate dehydrogenase: CP976_26760.
- D-Fructose 1,6-bisphosphate => D-Fructose 6-phosphate. D-Fructose 1,6-bisphosphate + H2O <=> D-Fructose 6-phosphate + Orthophosphate (R00762, EC 3.1.3.11). Catalysed by fructose-1,6-bisphosphatase II: glpX (CP976_27945).
- L-Serine => 5,10-Methylenetetrahydromethanopterin. L-Serine + 5,6,7,8-Tetrahydromethanopterin <=> 5,10-Methylenetetrahydromethanopterin + Glycine + H2O (R09099, EC 2.1.2.1). Catalysed by glycine hydroxymethyltransferase: CP976_02320, CP976_26860, CP976_29480, CP976_30165.
- 2-Phospho-D-glycerate <=> 3-Phospho-D-glycerate (R01518, EC 5.4.2.11). Catalysed by 2,3-bisphosphoglycerate-dependent phosphoglycerate mutase: CP976_20250; 2,3-bisphosphoglycerate-dependent phosphoglycerate mutase: CP976_03935.
- Phosphoenolpyruvate => Enolpyruvoyl-2-diphospho-5'-guanosine. Phosphoenolpyruvate + GTP <=> Enolpyruvoyl-2-diphospho-5'-guanosine + Diphosphate (R12646, EC 2.7.7.105). Catalysed by 2-phospho-L-lactate/phosphoenolpyruvate guanylyltransferase: cofC.
- Enolpyruvoyl-2-diphospho-5'-guanosine + 7,8-Didemethyl-8-hydroxy-5-deazariboflavin => Dehydro coenzyme F420-0. Enolpyruvoyl-2-diphospho-5'-guanosine + 7,8-Didemethyl-8-hydroxy-5-deazariboflavin <=> GMP + Dehydro coenzyme F420-0 (R12648, EC 2.7.8.28). Catalysed by LPPG:FO 2-phospho-L-lactate transferase: CP976_17675.
- Dehydro coenzyme F420-0 => Coenzyme F420-0. Coenzyme F420-0 + FMN <=> Dehydro coenzyme F420-0 + Reduced FMN (R12720, EC 1.3.8.17). Catalysed by dehydro coenzyme F420 reductase / coenzyme F420-0:L-glutamate ligase / coenzyme F420-1:gamma-L-glutamate ligase: CP976_17680.
- Formate => CO2. Formate + NAD+ <=> H+ + CO2 + NADH (R00519, EC 1.17.1.9). Catalysed by formate dehydrogenase subunit gamma: CP976_09520.
- Formaldehyde => Formate. Formaldehyde + NAD+ + H2O <=> Formate + NADH + H+ (R00604, EC 1.2.1.46). Catalysed by glutathione-independent formaldehyde dehydrogenase: CP976_18565.
- S-(Hydroxymethyl)glutathione => S-Formylglutathione. S-(Hydroxymethyl)glutathione + NAD+ <=> S-Formylglutathione + NADH + H+ (R06983, EC 1.1.1.284). Catalysed by S-(hydroxymethyl)glutathione dehydrogenase / alcohol dehydrogenase: CP976_09665, CP976_13460.

The pathway described above: Methane metabolism - Streptomyces coeruleorubidus
KEGG pathway scoe00680
Class: Metabolism > Energy metabolism

[Modules complete in this genome]
- Serine biosynthesis, glycerate-3P => serine (M00020)
